Pathway: Sulfur relay system - Bradyrhizobium ontarionense
KEGG pathway boy04122
Organism: Bradyrhizobium ontarionense (Prokaryotes > Bacteria > Alphaproteobacteria > Bradyrhizobium)
The steps and any description are KEGG's general ones. This genome's genes are matched to them by orthology.
Only part of this genome's gene assignments is listed here.
Class: Genetic Information Processing > Folding, sorting and degradation

Ubiquitin and ubiquitin-like proteins (Ubls) are signalling messengers that control many cellular functions, such as cell proliferation, apoptosis, and DNA repair. It is suggested that Ub-protein modification evolved from prokaryotic sulfurtransfer systems. Molybdenum cofactor (Moco) and thiamin are sulfur-containing cofactors whose biosynthesis includes a key sulfur transfer step that uses unique sulfur carrier proteins, MoaD and ThiS. Ubiquitin, MoaD, and ThiS are all structurally related proteins whose C-termini are activated through adenylation by homologous E1-like enzymes. s2T biosynthesis may share similar chemistry with Moco and thiamin synthesis. In Saccharomyces cerevisiae, Urm1 and Uba4 function as part of a ubl protein conjugation system, though they have sequence homology to bacterial sulfur-transfer enzymes and the ability to function in sulfur transfer.

Interactions and regulation (reference wiring, genes placed by orthology)
Key: -> activation, -| inhibition, => induced expression, =| repressed expression, --- binding, -+- dissociation, ..> indirect effect, -/- lost interaction, ... state change.
moaD --- moeB
moaD -> LQG66_30710 [MOCS2B]

Genes
mnmA (LQG66_31545): tRNA-uridine 2-sulfurtransferase [K00566; EC 2.8.1.13]
sseA (LQG66_32430): 3-mercaptopyruvate sulfurtransferase [K01011; EC 2.8.1.1, 2.8.1.2]
LQG66_34210: thiosulfate/3-mercaptopyruvate sulfurtransferase [K01011; EC 2.8.1.1, 2.8.1.2]
LQG66_36500: thiosulfate/3-mercaptopyruvate sulfurtransferase [K01011; EC 2.8.1.1, 2.8.1.2]
thiS (LQG66_32610): sulfur carrier protein [K03154]
LQG66_30710: molybdenum cofactor biosynthesis protein MoaE [K03635; EC 2.8.1.12]
moaD (LQG66_30715): sulfur-carrier protein [K03636]
moaC (LQG66_06625): cyclic pyranopterin monophosphate synthase [K03637; EC 4.6.1.17]
moaB (LQG66_14095): molybdopterin adenylyltransferase [K03638; EC 2.7.7.75]
moaA (LQG66_00645): GTP 3',8-cyclase [K03639; EC 4.1.99.22]
moeB (LQG66_23350): molybdopterin-synthase adenylyltransferase [K21029; EC 2.7.7.80]
